Regulon: OB08G30790 targets (part 2 of 2)
Species: Oryza brachyantha
Database: PlantRegMap
Method: promoter motif matches that lie in conserved elements or pass the FunTFBS conservation filter

Targets with a motif in a conserved element, continued:
OB04G25420, OB05G33130, OB07G15830, OB01G11340, OB02G39790, OB03G14910, OB10G13000, OB12G22800, OB03G17260, OB06G18680, OB12G25330, OB12G10730, OB03G48240, OB04G35590, OB03G14120, OB08G21030, OB05G10690, OB04G18650, OB03G25660, OB05G16520, OB11G25610, OB01G54000, OB01G34630, OB12G23170, OB02G38100,
OB10G25310, OB01G27790, OB06G30370, OB04G25400, OB0123G10050, OB03G48550, OB05G32930, OB08G11140, OB03G32530, OB09G19960, OB07G30300, OB01G18640, OB0054G10030, OB09G18390, OB12G11820, OB05G10480, OB01G48700, OB01G54120, OB01G38540, OB08G25030, OB06G22130, OB04G19230, OB10G16450, OB02G25240, OB02G35000,
OB08G11110, OB05G23470, OB05G14290, OB06G33050, OB01G45060, OB05G11070, OB07G21170, OB08G16200, OB01G25090, OB08G21760, OB06G27990, OB01G41090, OB01G11830, OB02G31100, OB09G18030, OB02G33460, OB02G13750, OB08G11450, OB08G26220, OB04G24970, OB10G23850, OB03G20580, OB01G16740, OB06G14570, OB06G24840,
OB10G25870, OB09G24880, OB02G40200, OB01G14250, OB06G30970, OB08G19400, OB01G48800, OB04G34230, OB12G15420, OB05G24170, OB02G39260, OB02G39490, OB02G13230, OB01G16360, OB11G21250, OB03G11450, OB01G45860, OB01G17780, OB05G25680, OB03G26480, OB11G26820, OB02G29030, OB05G28020, OB12G18930, OB07G24680,
OB08G13260, OB03G19200, OB07G32640, OB08G27030, OB04G20490, OB02G45010, OB01G35640, OB02G40390, OB07G27100, OB07G12680, OB01G35440, OB10G22300, OB04G16080, OB09G19940, OB01G37420, OB03G11860, OB01G12210, OB01G28680, OB12G14110, OB03G38380, OB06G19230, OB03G19320, OB02G26180, OB01G21330, OB03G25430,
OB09G16330, OB11G24770, OB02G28280, OB02G12010, OB01G35720, OB04G19720, OB03G21940, OB01G34030, OB05G31710, OB03G43620, OB10G16200, OB07G22100, OB01G42950, OB03G28790, OB12G20910, OB10G13430, OB01G28550, OB03G45740, OB12G13750, OB01G38710, OB06G25990, OB04G25880, OB03G17480, OB08G30730, OB04G22460,
OB06G13640, OB03G13560, OB10G24870, OB03G45870, OB02G44920, OB10G24810, OB02G37350, OB03G47330, OB02G34420, OB01G37390, OB03G13790, OB05G30810, OB03G47820, OB04G27810, OB11G17500, OB04G13960, OB03G23420, OB08G29520, OB01G54430, OB06G23840, OB01G37720, OB06G21380, OB12G22370, OB05G23730, OB03G46280,
OB08G30550, OB03G23780, OB01G22390, OB03G12020, OB04G21850, OB03G40160, OB06G25320, OB_Ba0011H08.22, OB05G20490, OB05G22190, OB02G33780, OB03G25090, OB02G11890, OB04G34720, OB11G10860, OB01G41520, OB04G17100, OB06G13710, OB02G26490, OB05G20630, OB02G15950, OB01G41810, OB04G29460, OB01G10260, OB04G36160,
OB05G24030, OB01G30340, OB08G14820, OB08G14010, OB05G34220, OB11G20770, OB02G32140, OB11G26530, OB02G14150, OB02G44200, OB08G21380, OB01G46880, OB06G11200, OB02G19620, OB03G39380, OB07G19730, OB06G34980, OB09G15740, OB01G35220, OB01G46950, OB03G37020, OB02G35620, OB06G31890, OB05G29260, OB09G10360,
OB01G47630, OB02G22670, OB03G23810, OB06G32180, OB05G28470, OB04G26600, OB03G28700, OB12G23700, OB06G18560, OB02G34920, OB01G10130, OB01G15410, OB11G13810, EPlOBRG00000000923, OB09G23010, OB03G44880, OB06G27520, OB03G32820, OB03G21370, OB06G26450, OB12G19970, OB07G19440, OB10G24330, OB06G16070, OB09G10290,
OB07G24270, OB02G11570, OB01G20360, OB01G12930, OB01G44530, OB04G21730, OB11G26330, OB02G29840, OB01G20030, OB05G10770, OB03G42810, OB03G15580, OB11G21400, OB09G14980, OB01G45800, OB02G45460, OB10G16950, OB07G19260, OB07G26070, OB08G12250, MOCS3, OB01G17300, OB07G22040, OB01G22890, OB09G19180,
OB07G18310, OB02G25730, OB02G35260, OB08G22980, OB08G26060, OB04G20750, OB03G25320, OB08G16190, OB10G11970, OB01G51540, OB02G17600, OB01G11200, OB03G37290, OB01G39790, OB06G33300, OB04G27820, OB07G24980, OB09G19970, OB11G26570, OB09G14730, OB05G25290, OB07G24080, OB05G30500, OB01G17430, OB03G19540,
OB09G23260, OB11G24580, OB02G31330, OB0128G10050, OB07G31180, OB07G17750, OB01G12550, OB01G37580, OB12G23590, OB06G14580, OB0103G10010, OB06G13700, OB03G10370, OB02G22720, OB04G35880, OB01G26550, OB04G27600, OB08G13180, OB04G24060, OB04G27610, OB01G46040, OB04G23880, OB10G24850, OB12G21910, OB12G25270,
OB07G13570, OB01G49480, OB04G21390, OB03G42000, OB03G23640, OB03G14190, OB07G22520, OB12G21570, OB01G36160, OB06G27390, OB01G18790, OB04G26060, OB09G16950, EPlOBRG00000001092, OB04G30050, OB03G18350, OB05G29130, OB01G29850, OB03G33050, OB08G26400, OB01G18280, OB02G11730, OB01G15310, OB05G29610, OB09G16760,
OB02G23320, OB0066G10070, OB02G45360, OB02G37450, OB07G18770, OB01G40800, OB03G24260, OB04G18700, OB03G24420, OB10G23980, OB02G15600, OB02G29340, OB02G19520, OB07G26630, OB09G25890, OB03G16430, OB03G14990, OB01G19690, OB11G15950, OB07G31100, OB02G28310, OB03G26200, OB05G26240, OB10G10670, OB02G27980,
OB03G48540, OB02G15180, OB11G10890, OB11G23140, OB01G36260, OB03G27300, OB01G14670, OB04G29000, OB11G12030, OB03G36160, OB07G31860, OB07G10830, OB06G23940, OB03G11140, OB02G30170, OB07G17260, OB06G21700, OB09G16810, OB07G30720, OB03G21550, OB09G11600, OB12G24650, OB08G17410, OB03G14870, OB03G23800,
OB03G38330, OB01G34640, OB10G25640, OB02G28700, OB11G24800, OB01G42230, OB03G27730, OB11G13110, OB06G27730, OB01G34240, OB11G24870, OB08G27070, OB03G27440, OB10G21880, OB12G14290, OB02G41340, OB02G11560, OB09G27190, OB08G25610, OB05G12180, OB11G0022E15_20, OB08G11350, OB04G20830, OB01G35330, OB03G14490,
OB06G15830, OB02G12330, OB03G40610, OB05G35610, OB03G47500, OB07G26090, OB04G20730, OB01G16900, OB02G41560, OB04G18050, OB07G21080, OB01G37470, OB07G30610, OB11G12570, OB12G23280, OB02G23110, OB12G21020, OB03G42200, OB05G25940, OB05G28680, OB09G20010, OB08G28010, OB06G35270, OB09G22720, OB07G30520,
OB03G18640, OB06G28340, OB01G27370, OB09G17610, OB08G23090, OB04G35440, OB06G35780, OB10G19750, OB01G53030, OB03G23110, OB03G42160, OB01G14420, OB12G19280, OB06G14710, OB08G23200, OB10G25790, OB07G27860, OB03G43860, OB01G34970, OB11G14530, OB03G24130, OB07G29860, OB03G26620, OB01G27090, OB03G14060,
OB07G10670, OB09G17120, OB03G48780, OB10G17730, OB07G26860, OB04G26490, OB02G42960, OB03G42840, OB01G47370, OB05G34070, OB02G43160, OB07G28620, OB06G13760, OB01G20680, OB01G54780, OB09G21990, EPlOBRG00000001636, OB03G39870, OB09G20060, OB01G40600, OB03G24190, OB04G32540, OB05G21050, OB05G23310, OB08G11440,
OB07G28440, OB01G24070, OB09G18340, OB02G30580, OB12G25690, OB02G23210, OB02G11710, OB03G14220, OB05G20950, OB02G43980, OB06G17460, OB01G33720, OB10G26580, OB11G15500, OB03G34730, OB04G16330, OB06G33690, OB12G14180, OB04G24350, OB06G34170, OB05G32850, OB05G12280, OB04G36660, OB03G37390, OB01G52880,
OB06G28000, OB05G11980, OB09G20890, OB08G11090, OB09G19900, OB08G13440, OB01G19410, OB02G14810, OB01G11660, OB10G19510, OB01G16790, OB01G31370, OB05G28640, OB02G41700, OB04G28180, OB03G19170, OB03G30330, OB09G18480, OB02G44900, OB10G26670, OB07G30260, OB01G28810, OB03G38140, OB01G51590, OB04G22740,
OB09G24770, EPlOBRG00000000122, OB03G48960, OB01G44950, OB06G11580, OB07G10900, OB02G28960, OB04G20060, OB08G23450, OB12G22520, OB12G24680, OB10G26010, OB03G24930, OB12G10550, OB06G30110, OB02G27480, OB08G13530, OB11G24130, OB01G18530, OB03G16610, OB11G12990, OB01G22030, OB03G22130, OB02G41360, OB04G30030,
OB01G33930, OB07G24710, OB07G16520, OB05G23120, OB08G15460, OB11G17800, OB02G15200, OB09G24870, OB06G23670, OB12G12860, OB01G14090, OB06G34780, OB09G18610, OB06G26380, OB12G13260, OB02G15150, OB02G18910, OB09G14680, OB06G19240, OB01G13100, OB02G43750, OB10G18490, OB04G29130, OB07G26670, OB02G31850,
OB05G16630, OB10G18450, OB11G25140, OB02G12890, OB01G36540, OB10G22060, OB04G27990, OB12G21010, OB06G26710, OB02G23430, OB10G19850, OB06G27820, OB01G19380, OB07G24970, OB04G28460, OB06G34690, OB01G49130, OB04G23130, OB08G18560, OB08G22040, OB05G27750, OB07G22690, OB07G32660, OB04G35900, OB08G30870,
OB12G21710, OB01G24770, OB07G22120, OB09G20770, OB03G41280, OB02G17240, OB10G12370, OB08G15000, OB02G23420, OB02G28930, OB02G11680, OB04G37120, OB01G47540, OB05G12000, OB07G27920, OB01G42330, OB01G25780, OB03G20110, OB03G40520, OB06G34380, OB04G28840, OB05G25250, OB03G16780, OB02G17880, OB01G39070,
OB01G36250, OB01G45960, OB05G34050, OB07G27500, OB03G12090, OB03G11790, OB02G37850, OB03G24200, OB04G26100, OB05G15390, OB01G49650, OB01G35700, OB12G21390, OB01G26660, OB03G27320, OB06G30010, OB10G17440, OB08G29350, OB03G10690, OB10G22990, OB08G22410, OB04G20390, OB02G12080, OB01G29350, OB01G34050,
OB09G10680, OB07G17550, OB06G17010, OB07G24120, OB11G18200, OB08G10230, OB01G15900, OB02G28320, OB02G42940, OB02G27290, OB01G35750, OB03G44510, OB12G21310, OB02G20960, OB10G23820, OB03G32080, OB01G24430, OB07G25250, OB07G23500, OB03G32650, OB01G17050, OB10G26150, OB01G16230, OB12G23680, OB06G32900,
OB01G43070, OB12G15130, OB08G18250, OB01G27190, OB06G14830, OB03G43900, OB03G28990, OB02G38780, OB05G14880, OB04G25380, OB03G15160, OB07G12550, OB12G22300, OB02G42640, OB04G32850, OB08G30720, OB05G20180, OB04G19490, OB01G47940, OB02G14170, OB04G36210, OB04G28090, OB06G27920, OB09G14090, OB06G10490,
OB01G35300, OB01G35240, OB02G24530, OB02G22730, OB01G22780, OB04G27870, OB03G25510, OB05G31640, OB01G13540, OB06G32850, OB08G27680, OB02G29860, OB02G20020, OB03G12010, OB03G19210, OB10G20800, OB11G13520, EPlOBRG00000001990, OB08G17830, OB04G12160, OB08G29710, OB12G18180, OB06G13150, OB05G22040, OB02G26550,
OB06G35310, OB04G19460, OB01G19300, OB01G10230, OB05G18300, OB10G27020, OB05G30860, OB08G14960, OB10G15950, OB11G22410, OB01G54110, OB08G25990, OB05G33520, OB01G37620, OB09G18050, EPlOBRG00000001104, OB07G15240, OB09G22320, OB12G13510, OB07G13870, OB09G15320, OB03G28570, OB12G13350, OB07G19030, OB04G23110,
OB01G44760, OB04G35980, OB07G23970, OB01G39840, OB02G30570, OB04G13310, OB10G25010, OB01G48010, OB07G15840, OB01G21820, OB03G46330, OB08G30530, OB03G42150, OB05G28650, OB07G16990, OB05G29980, OB08G26410, OB03G28550, OB03G24460, OB02G16440, OB09G27070, OB12G16190, OB12G21510, OB04G22210, OB12G25280,
OB08G28210, OB04G22960, OB04G26510, OB03G28740, OB01G34000, OB07G10660, OB05G13540, OB06G10210, OB03G11920, OB01G48740, OB07G10320, OB01G45810, OB11G23620, OB01G45100, OB09G16730, EPlOBRG00000001056, OB01G53130, OB03G21710, OB06G21400, OB01G19600, OB01G14230, OB08G11930, OB08G30760, OB01G40070, OB05G31850,
OB03G41960, OB01G17880, OB01G34960, OB07G17440, OB10G22880, OB11G24340, OB01G37560, OB01G52510, OB09G18460, OB06G34750, OB06G28360, OB04G19970, OB09G23550, OB02G41400, OB01G34160, OB01G33010, OB10G24230, OB03G17310, OB07G31550, OB04G20970, OB08G19800, OB05G23830, OB04G22230, OB05G22400, OB01G22880,
OB04G29510, OB03G41500, OB02G34160, OB05G14980, OB05G11850, OB02G17760, OB05G24280, OB03G11560, OB03G35330, OB04G21380, OB01G12580, OB06G33950, OB04G18100, OB03G47630, OB02G31570, OB09G21730, OB03G11360, OB04G28900, OB09G12890, OB04G32340, OB03G20880, OB05G32090, OB05G15820, OB03G46110, OB05G20720,
OB01G39590, OB03G43580, OB06G25660, OB03G10260, OB03G24100, OB06G18570, OB06G34710, OB09G10690, OB05G29070, OB05G17150, OB02G38370, OB08G12910, OB01G16710, OB06G24090, OB10G14570, OB02G24180, OB04G30170, OB04G34130, OB06G14770, OB07G22090, OB05G20690, OB09G11980, OB11G14510, OB06G16440, OB03G33660,
OB03G39290, OB10G17110, OB03G14620, OB06G12080, OB09G17000, OB03G18090, OB02G24810, OB07G18110, OB02G36340, OB06G11570, OB04G29080, OB02G14360, OB03G13400, OB03G46970, OB05G25580, OB01G46680, OB01G53820, OB02G35790, OB04G31590, OB04G27620, OB12G24860, OB04G12530, OB05G33470, OB08G26520, OB09G18150,
OB08G21870, OB03G32520, OB03G47320, OB06G26520, OB02G32400, OB05G17000, OB12G14680, OB01G13760, OB09G16720, OB02G33860, OB03G15420, OB12G10760, OB06G31160, OB01G49350, OB06G35380, OB01G46030, OB01G39620, OB12G11610, OB04G17000, OB02G44460, OB03G12670, EPlOBRG00000000815, OB01G50120, OB03G41390, OB01G33660,
OB01G24750, OB09G13690, OB02G20520, OB03G15680, OB09G15770, OB08G30410, OB05G18330, OB07G11050, OB05G15020, OB08G11200, OB01G47770, OB07G25230, OB03G22630, OB01G23650, OB01G10550, OB09G17460, OB07G20180, OB09G23810, OB11G20740, OB02G18280, OB10G10620, OB08G28410, OB06G12760, OB12G14470, OB03G37140,
OB12G11360, OB03G41550, OB01G50650, OB05G23280, OB03G35310, OB11G18150, OB05G25140, OB02G41190, OB01G44390, OB05G32480, OB02G40190, OB12G17650, OB02G40210, OB09G19520, OB0055G10030, OB11G23820, OB12G22860, OB02G11470, OB01G26650, OB08G25100, OB02G15340, OB04G32230, OB08G29340, OB03G12950, OB06G14750,
OB07G30540, OB06G29350, OB03G35450, OB03G32250, OB03G23560, OB08G28480, OB05G24780, OB03G46400, OB03G29410, OB01G46390, OB10G11880, OB02G36300, OB05G13860, OB01G18430, OB02G41780, OB09G11440, OB02G29890, OB02G38910, OB03G18790, OB07G19750, OB11G23460, OB03G20540, OB02G44150, OB03G23390, OB02G34210,
OB02G27010, OB10G17570, OB05G29680, OB04G23980, OB04G20680, OB07G21610, OB04G10280, OB01G21930, OB12G24190, OB03G15270, OB01G33600, OB01G21500, OB01G32040, OB04G23960, OB01G46240, OB04G35850, OB04G28770, OB09G23710, OB06G33450, EPlOBRG00000001529, OB08G10010, OB11G26900, OB11G12240, OB02G37440, OB12G17750,
OB08G22950, OB08G16890, OB07G26050, OB08G25750, OB10G20340, OB01G28770, OB12G18860, OB08G25590, OB08G19250, OB08G14360, OB08G25390, OB10G22120, OB03G28660, OB12G21300, OB03G39930, OB09G11290, OB01G20250, OB03G20840, OB07G17870, OB04G24330, OB04G29190, OB05G23480, OB12G16580, OB04G34550, OB08G21260,
OB01G44560, OB12G13030, OB09G15830, OB11G10110, OB01G43570, OB01G51390, OB10G15530, OB02G43470, OB03G15770, OB04G18150, OB02G10620, OB04G16540, OB05G14750, OB04G21820, OB01G44860, OB03G28970, OB01G52030, OB07G12740, OB11G18970, OB11G27060, OB05G29820, OB05G25900, OB09G21220, OB02G16600, OB01G26740,
OB10G14010, OB01G26690, OB01G17470, OB04G23350, OB06G31030, OB01G45080, OB03G19190, OB03G41260, OB02G40290, OB04G13590, OB11G27870, OB09G15450, OB02G32180, OB06G26920, OB09G11650, OB02G36780, OB05G28500, OB01G39560, OB01G19130, OB04G25590, OB02G43460, OB01G32970, EPlOBRG00000001610, OB03G46820, OB08G27300,
OB01G16380, OB02G38970, OB03G16440, OB08G16470, OB07G16710, OB08G29590, OB12G25740, OB11G13080, OB03G21810, OB0186G10020, OB02G27660, OB02G33040, OB05G14350, OB04G14880, OB01G44460, OB05G13450, OB07G18510, OB01G45300, OB02G16110, OB03G31480, OB12G22940, OB02G13760, OB10G22540, OB11G11790, OB03G20250,
OB02G22890, OB03G48950, OB03G45440, OB08G24020, OB04G26920, OB11G22510, OB03G22120, OB03G41270, OB08G29190, OB01G48860, OB02G26570, OB04G18090, OB01G30420, OB01G18580, OB03G25690, OB02G42910, OB01G35900, OB02G45450, OB01G49060, OB01G36060, OB12G19150, OB09G19800, OB02G33170, OB05G12060, OB06G24210,
OB05G31430, OB12G19960, OB04G29140, OB04G28970, OB01G17570, OB08G28740, OB01G32130, OB03G12710, OB04G10200, OB03G39990, OB07G30510, OB04G24530, OB07G24110, OB06G30410, OB02G19480, OB02G36910, OB10G18820, OB06G14370, OB03G28340, OB07G24590, OB04G26670, OB02G22370, OB11G18160, OB03G28820, OB08G22230,
OB10G19560, OB11G21580, OB12G24380, OB06G13020, OB01G32240, OB02G38720, OB02G28220, OB02G13170, OB01G19700, OB06G17710, OB07G10010, OB02G21070, OB08G14830, OB05G27330, OB03G30090, OB04G29010, OB09G10150, OB08G24980, OB01G38920, OB02G12360, OB04G29600, OB03G41620, OB05G30740, OB02G24630, OB10G22700,
OB01G20080, OB06G14890, OB07G18070, OB04G18580, OB03G29910, OB04G27880, OB02G34550, OB06G30170, OB06G33340, OB01G54860, OB04G29720, OB03G19050, OB04G31010, OB04G34620, OB03G38350, OB09G10380, OB12G12260, OB02G11320, OB01G21780, OB05G35770, OB03G46010, OB04G18170, OB03G10630, OB06G13190, OB03G32830,
OB01G20780, OB04G15710, OB02G42590, OB07G14050, OB11G15030, OB01G41920, OB08G30150, OB01G33590, OB03G46430, OB01G46280, OB02G36210, OB03G22340, OB09G20190, OB01G29320, OB08G30850, OB02G14370, OB12G14750, OB03G16490, OB03G43020, OB10G24680, OB10G24740, OB01G17160, OB11G10250, OB12G13530, OB05G33610,
OB10G26710, OB04G26460, OB10G20580, OB10G14580, OB02G26850, OB04G33270, OB01G18090, OB06G24160, OB12G16400, OB03G23430, OB09G17430, OB01G21300, OB01G40930, OB12G12610, OB02G42660, OB03G24440, OB01G26530, OB03G21030, OB03G38740, OB12G20420, OB07G13830, OB02G12120, OB07G22820, OB02G36190, OB03G18660,
OB01G44970, OB05G10320, OB02G43370, OB01G39550, OB03G45280, OB07G26470, OB09G17180, OB01G17040, OB04G28880, OB02G31080, OB02G29870, OB10G16000, OB02G38640, OB03G45700, OB03G41190, OB02G33660, OB03G13230, OB10G24610, OB10G17660, OB05G27570, OB07G25660, OB04G20410, OB12G26740, OB04G30010, OB08G28320,
OB02G43430, OB01G47870, OB08G13170, OB04G27150, OB06G31510, OB01G50080, OB03G35280, OB09G15840, OB02G40410, OB04G35240, OB01G46250, OB02G24470, OB10G19840, OB06G14790, OB05G35020, OB03G42670, OB05G13660, OB07G27720, OB05G31760, OB04G17670, OB02G10760, OB09G23890, OB02G29040, OB01G24510, OB01G20940,
OB07G24100, OB06G27830, OB05G12670, OB04G18600, OB08G30860, OB05G33540, OB0041G10040, OB03G13530, OB05G21540, OB07G30420, OB04G28990, OB12G16340, OB02G34630, OB11G10550, OB08G17300, OB04G29340, OB02G12420, OB02G12260, OB10G12750, OB09G20390, OB03G25370, OB05G17570, OB08G28390, OB0073G10030, OB04G28260,
OB02G33140, OB09G23180, OB04G32670, OB06G17520, OB12G13150, OB03G16720, OB09G15220, OB01G40750, OB02G11660, OB05G13740, OB07G24780, OB05G33600, OB08G12040, OB04G29750, OB12G24930, OB01G50890, OB01G40770, OB06G24670, OB01G35370, OB04G29520, OB08G22200, OB08G16110, OB02G31880, OB03G26630, OB07G31730,
OB10G18380, OB01G52210, OB02G13040, OB06G21720, OB01G19140, OB06G24110, OB09G20420, OB04G27090, OB07G24880, OB05G14770, OB07G24370, OB02G38680, OB06G36010, OB02G32410, OB06G15550, OB03G25640, OB02G43590, OB06G19190, OB04G36150, OB12G27100, OB06G18600, OB02G19200, OB03G20010, OB01G23570, OB01G49660,
OB01G39240, OB02G16010, OB06G34430, OB08G13860, OB03G18970, OB03G15170, OB02G32060, OB11G25210, OB10G24310, OB10G19430, OB08G10810, OB11G13680, OB03G35500, OB04G24680, OB05G32540, OB10G22350, OB02G38890, OB03G41800, OB01G45630, OB11G11420, OB01G22260, OB01G41140, MED4, OB04G28050, OB07G26290,
OB02G30950, OB06G14920, OB03G19480, OB08G19270, OB05G34460, OB11G16800, OB08G12890, OB02G11450, OB01G19100, OB03G12810, OB01G33950, OB02G16030, OB05G10620, OB03G21930, OB04G36360, OB01G17480, OB03G36520, OB02G27860, OB03G14960, OB10G14540, OB06G16740, OB08G12390, OB06G25620, OB07G32560, OB03G33260,
OB03G42060, OB03G37640, OB08G12190, OB01G14890, OB02G10230, OB12G20030, OB02G13720, OB01G11650, OB05G30490, OB01G32170, OB05G19960, OB01G38590, OB02G29390, OB06G14250, OB08G11380, OB01G32440, OB05G12610, OB03G35670, OB04G17370, OB03G34720, OB05G31720, OB05G22050, OB07G31820, OB01G17620, OB01G52720,
OB02G14880, OB05G21600, OB02G42710, OB03G19300, OB01G49270, OB08G14840, OB12G13420, OB09G24560, OB01G53270, OB06G15420, OB03G24610, OB11G23380, OB02G13880, OB05G10840, OB08G27690, OB01G39430, OB08G19600, OB03G11810, OB01G39500, OB04G21910, OB05G19520, OB07G26790, OB01G50990, OB07G28180, OB02G33620,
OB01G41370, OB03G29250, OB01G10820, OB01G14060, OB08G11050, OB11G20900, OB03G40180, OB03G24710, EPlOBRG00000002105, OB02G12770, OB12G15320, OB01G45380, OB10G23470, OB08G14950, OB01G46600, OB03G43890, OB03G10820, OB06G22430, OB05G26310, OB03G11270, OB01G14390, OB04G29590, OB03G41670, OB06G29290, OB05G24710,
OB04G24480, OB04G24840, OB11G23510, OB07G12630, OB01G35450, OB11G13850, OB01G50090, OB01G25190, OB01G49960, OB08G19940, OB08G26000, OB03G26560, OB02G31530, OB07G29590, OB01G48490, OB0039G10010, OB07G25350, OB03G47040, OB01G45450, OB08G15440, OB05G14050, OB01G36580, OB04G21060, OB10G21670, OB06G28770,
OB01G37270, OB03G27910, OB02G25870, OB03G39040, OB05G23110, OB03G11310, OB02G17940, OB11G12620, OB01G14950, OB03G23990, OB04G17930, OB10G24660, OB01G40220, OB01G19660, OB07G24840, OB12G14240, OB03G21120, OB09G21530, OB01G26410, OB05G20610, OB08G11150, OB07G20560, OB06G17290, OB07G14410, OB02G35970,
OB05G27650, OB02G27710, EPlOBRG00000001346, OB06G29040, OB05G33020, OB01G44650, OB08G15060, OB03G41980, OB06G29870, OB01G23100, OB03G17040, OB05G25400, OB09G23910, OB01G52980, OB02G33020, OB01G15480, OB10G12050, OB01G39230, OB02G39730, OB07G18360, OB07G19720, OB01G33760, OB01G36030, OB07G31150, OB10G11770,
OB01G43170, OB03G15760, OB05G15610, OB02G40930, OB01G53670, OB05G13560, OB11G10520, OB10G12860, OB03G22420, OB03G42700, OB04G28300, OB01G47530, OB06G27770, EPlOBRG00000001576, OB12G24250, OB04G27790, OB03G48370, OB10G15690, OB04G25560, OB01G27440, OB01G38480, OB05G30530, OB11G20010, OB06G32940, OB03G33750,
OB11G24970, OB12G14230, OB04G23570, OB01G45750, OB03G41850, OB02G30640, OB09G21830, OB05G34870, OB04G33760, OB03G15790, OB02G36270, OB03G20220, OB08G18140, OB12G10950, OB02G22780, OB01G14260, OB03G36940, OB01G16020, OB01G38840, OB03G31410, OB08G17950, OB01G53280, OB08G13100, OB12G16390, OB01G39130,
OB01G33410, OB04G31360, OB02G32970, OB04G23530, OB03G27150, OB03G26720, OB11G26180, OB09G23660, OB04G23420, OB01G34390, OB01G36790, OB04G35400, OB10G25410, OB10G10150, OB01G49570, OB01G38660, OB01G18020, OB09G22260, OB05G16230, OB12G20750, OB09G10990, OB02G34990, OB02G40340, OB09G18840, OB02G42770,
OB04G36980, OB02G15140, EPlOBRG00000001090, OB01G15710, OB01G51910, OB10G17950, OB09G23960, OB03G38810, OB04G28750, OB05G12890, OB10G17170, OB02G22930, OB01G38770, OB10G12400, OB11G23670, OB02G39060, OB07G12420, OB03G26390, OB08G11470, OB01G23180, OB04G12500, OB03G21090, OB01G44940, OB05G11410, OB08G24200,
OB02G24320, OB08G16740, OB03G17980, OB01G16310, OB05G33430, OB10G26720, OB01G48550, OB01G26710, OB04G31650, OB07G27410, OB10G27080, OB01G48370, OB05G13600, OB02G25890, OB03G31350, OB01G54250, OB03G32500, OB06G20120, OB02G21350, OB08G18870, OB09G15170, OB05G16350, OB12G14940, OB09G16940, OB07G22430,
OB04G23520, OB01G38970, OB01G31980, OB07G14120, OB05G14060, OB07G24410, OB03G41740, OB03G19140, OB12G19510, OB12G22390, OB03G32660, OB07G13160, OB01G48420, OB07G28680, OB04G15830, OB11G25180, OB09G20000, OB09G19980, OB03G16570, OB03G35440, OB03G46300, OB05G24460, OB01G27420, OB09G11880, OB01G44180,
OB04G21950, OB06G23580, OB01G45320, OB03G21740, OB03G42230, OB06G20470, OB11G14120, OB02G33080, OB01G33860, OB02G35850, OB04G35420, OB06G13450, OB02G15690, OB09G14220, OB01G18030, OB03G26080, OB07G25980, OB02G16100, OB01G46870, OB07G24290, OB02G34910, OB08G13340, OB07G10030, OB02G35650, OB01G20170,
OB12G14050, OB09G18990, OB12G11230, OB09G10100, OB06G33920, OB05G31440, OB12G16980, OB02G33110, OB09G25650, OB05G33350, OB04G32960, OB05G24450, OB02G38520, OB01G32600, OB03G24830, OB01G55100, OB01G22160, OB07G24960, OB03G25330, OB08G10780, OB04G23090, OB01G17270, OB05G30710, OB03G19940, OB06G32540,
OB03G33150, OB04G24740, OB01G51020, OB07G11330, EPlOBRG00000000846, OB04G33450, OB02G12050, OB07G27450, OB09G14340, OB12G26150, OB12G23860, OB02G43780, OB03G35270, OB08G20950, OB12G12580, OB05G11420, OB01G32550, OB12G16970, OB01G36770, OB05G33240, OB03G17470, OB08G29220, OB06G18970, OB02G36740, OB10G23390,
OB02G30740, OB08G28400, OB09G26930, OB03G28640, OB08G13640, OB02G26110, OB06G17510, OB08G23050, OB01G37110, OB02G22350, OB03G44250, OB04G33250, OB04G18500, OB04G36910, OB01G12590, OB03G19590, OB06G34050, OB03G44690, OB02G39200, OB01G53740, OB02G32820, OB03G17700, OB11G25890, OB08G16650, OB02G43740,
OB08G29630, OB04G22590, OB01G47970, OB12G17110, OB02G32570, OB01G47680, OB02G14200, OB01G40990, OB08G10240, OB11G17050, OB12G14710, OB12G10480, OB01G39370, OB08G17060, OB02G33290, OB10G25750, OB07G14380, OB05G29990, OB04G25920, OB02G11810, OB03G44400, OB01G53390, OB01G31760, OB01G48170, OB10G22750,
OB03G35320, OB11G28130, OB05G29960, OB05G14450, OB01G27720, OB07G25420, OB12G19000, OB02G20180, OB05G21650, OB04G22900, OB02G27990, OB03G48530, OB09G13290, OB06G23980, OB05G25840
